Carbohydrate-active enzymes of one genome, by CAZy family (locus or protein name [GenBank protein]).
Glycoside Hydrolases (GH) in 17 proteins; GlycosylTransferases (GT) in 24 proteins; Carbohydrate Esterases (CE) in 2 proteins; Carbohydrate-Binding Modules (CBM) in 5 proteins

GH3 (1): AMD27_02445 [AMW77862.1]
GH23 (4): AMD27_07340 [AMW80368.1]; AMD27_11425 [AMW79436.1]; AMD27_13785 [AMW79857.1]; AMD27_11440 [AMW79439.1]
GH23+CBM50+CBM50+CBM50+CBM50+CBM50+CBM50+CBM50+CBM50 (1): AMD27_04930 [AMW78292.1]
GH24 (2): AMD27_02115 [AMW77801.1]; AMD27_07020 [AMW78661.1]
GH25 (1): AMD27_00825 [AMW80293.1]
GH73 (1): AMD27_00575 [AMW77548.1]
GH103 (2): AMD27_10720 [AMW79323.1]; AMD27_16050 [AMW80256.1]
GH108 (1): AMD27_13125 [AMW79744.1]
GHnc (3): AMD27_17470 [AMW80706.1]; AMD27_10725 [AMW79324.1]; AMD27_05830 [AMW78452.1]
GT2 (6): AMD27_11950 [AMW79530.1]; AMD27_13400 [AMW79791.1]; AMD27_16190 [AMW80457.1]; AMD27_00400 [AMW77519.1]; AMD27_07725 [AMW78776.1]; AMD27_00410 [AMW77521.1]
GT4 (4): AMD27_13495 [AMW79809.1]; AMD27_13490 [AMW79808.1]; AMD27_00395 [AMW77518.1]; AMD27_04695 [AMW80336.1]
GT19 (1): AMD27_07285 [AMW78706.1]
GT20 (1): AMD27_07735 [AMW78778.1]
GT25 (1): AMD27_13000 [AMW79720.1]
GT28 (1): AMD27_15330 (MurG) [AMW80443.1]
GT30 (1): AMD27_15210 [AMW80111.1]
GT51 (3): AMD27_04150 [AMW78162.1]; AMD27_14645 [AMW80019.1]; AMD27_05245 [AMW78341.1]
GT73 (1): AMD27_12990 [AMW79718.1]
GT119 (3): AMD27_09110 [AMW79029.1]; AMD27_10715 [AMW79322.1]; AMD27_01050 [AMW77626.1]
GT121 (1): AMD27_12955 [AMW79711.1]
GT126 (1): AMD27_00405 [AMW77520.1]
CE4+GH153 (1): AMD27_11955 [AMW79531.1]
CE11 (1): AMD27_15300 [AMW80129.1]
CBM50 (3): AMD27_12465 [AMW79621.1]; AMD27_10485 [AMW79278.1]; AMD27_00715 [AMW77572.1]
CBM50+CBM50 (1): AMD27_13070 [AMW79734.1]

This is Acinetobacter sp. TGL-Y2.